Carbohydrate metabolism

Organism: Chondrus crispus
Source: Plant Reactome R-CCR-2883407; GO: carbohydrate metabolic process (GO:0005975)

Inferred computationally, by protein orthology, from the curated rice pathway; names of forms and residue numbers follow that pathway's proteins.

Parent pathway: Metabolism and regulation
Contains the pathways:
- Cytosolic glycolysis
- Plastid glycolysis
- Calvin cycle
- Dolichyl-diphosphooligosaccharide biosynthesis
- Starch biosynthesis
- Sucrose biosynthesis
- GDP-D-rhamnose biosynthesis
- GDP-L-fucose biosynthesis I (from GDP-D-mannose)
- GDP-mannose metabolism
- UDP-D-xylose biosynthesis
- UDP-L-arabinose biosynthesis and transport
- Galactose degradation II
- Glycerol degradation I
- Mannose degradation
- Trehalose biosynthesis I
- Trehalose degradation II

Members (sub-pathways included) (30): CHC_T00003000001, CHC_T00003826001, CHC_T00004105001, CHC_T00005040001, CHC_T00005574001, CHC_T00006121001, CHC_T00006227001, CHC_T00007237001, CHC_T00008268001, CHC_T00008270001, CHC_T00008369001, CHC_T00008570001, CHC_T00008586001, CHC_T00008651001, CHC_T00008662001, CHC_T00008744001, CHC_T00008779001, CHC_T00008869001, CHC_T00008912001, CHC_T00008950001, CHC_T00009126001, CHC_T00009196001, CHC_T00009219001, CHC_T00009237001, CHC_T00009264001, CHC_T00009281001, CHC_T00009390001, CHC_T00009438001, CHC_T00009545001, CHC_T00010201001